Pathway: Glycerophospholipid metabolism - Gleimia europaea
KEGG pathway geu00564
Organism: Gleimia europaea (Prokaryotes > Bacteria > Actinomycetota > Gleimia)
Projected from a reference pathway through KEGG orthologs, so not all of it need apply to this organism.
Class: Metabolism > Lipid metabolism

[Reactions]
Phosphatidate => CDP-diacylglycerol. CTP + Phosphatidate <=> Diphosphate + CDP-diacylglycerol (R01799, EC 2.7.7.41). Catalysed by phosphatidate cytidylyltransferase: CJ185_002880.
sn-Glycero-3-phosphocholine => sn-Glycerol 3-phosphate + Choline. sn-Glycero-3-phosphocholine + H2O <=> Choline + sn-Glycerol 3-phosphate (R01030, EC 3.1.4.46). Catalysed by glycerophosphoryl diester phosphodiesterase: CJ185_001335, CJ185_006355.
sn-Glycerol 3-phosphate <=> Glycerone phosphate. sn-Glycerol 3-phosphate + NAD+ <=> Glycerone phosphate + NADH + H+ (R00842, EC 1.1.1.94). Catalysed by glycerol-3-phosphate dehydrogenase (NAD(P)+): CJ185_002210, CJ185_006800.
1-Acyl-sn-glycerol 3-phosphate => Phosphatidate. Phosphatidate + CoA <=> 1-Acyl-sn-glycerol 3-phosphate + Acyl-CoA (R02241, EC 2.3.1.51). Catalysed by 1-acyl-sn-glycerol-3-phosphate acyltransferase: CJ185_003970.
Glycerone phosphate => sn-Glycerol 1-phosphate. sn-Glycerol 1-phosphate + NAD+ <=> Glycerone phosphate + NADH + H+ (R05679, EC 1.1.1.261). Catalysed by glycerol-1-phosphate dehydrogenase [NAD(P)+]: CJ185_007890.
Glycerone phosphate => sn-Glycerol 1-phosphate. sn-Glycerol 1-phosphate + NADP+ <=> Glycerone phosphate + NADPH + H+ (R05680, EC 1.1.1.261). Catalysed by glycerol-1-phosphate dehydrogenase [NAD(P)+]: CJ185_007890.
sn-Glycerol 3-phosphate <=> Glycerone phosphate. sn-Glycerol 3-phosphate + NADP+ <=> Glycerone phosphate + NADPH + H+ (R00844, EC 1.1.1.94). Catalysed by glycerol-3-phosphate dehydrogenase (NAD(P)+): CJ185_002210, CJ185_006800.
sn-Glycerol 3-phosphate <=> Glycerone phosphate. sn-Glycerol 3-phosphate + FAD <=> Glycerone phosphate + FADH2 (R00848, EC 1.1.5.3). Catalysed by glycerol-3-phosphate dehydrogenase: glpA (CJ185_001650), CJ185_005640, CJ185_008085; glycerol-3-phosphate dehydrogenase subunit B: glpB (CJ185_001645); glycerol-3-phosphate dehydrogenase subunit C: CJ185_001640.
sn-Glycero-3-phosphoethanolamine => Ethanolamine + sn-Glycerol 3-phosphate. sn-Glycero-3-phosphoethanolamine + H2O <=> Ethanolamine + sn-Glycerol 3-phosphate (R01470, EC 3.1.4.46). Catalysed by glycerophosphoryl diester phosphodiesterase: CJ185_001335, CJ185_006355.
CDP-diacylglycerol => Phosphatidylglycerophosphate. CDP-diacylglycerol + sn-Glycerol 3-phosphate <=> CMP + Phosphatidylglycerophosphate (R01801, EC 2.7.8.5). Catalysed by CDP-diacylglycerol---glycerol-3-phosphate 3-phosphatidyltransferase: pgsA (CJ185_005135).
Phosphatidylglycerol => Cardiolipin. 2 Phosphatidylglycerol <=> Cardiolipin + Glycerol (R07390, EC 2.7.8.-). Catalysed by cardiolipin synthase A/B: CJ185_002535.
CDP-diacylglycerol => Phosphatidylcholine. CDP-diacylglycerol + Choline <=> CMP + Phosphatidylcholine (R05794, EC 2.7.8.24). Catalysed by phosphatidylcholine synthase: CJ185_001800.
